A KEGG organism pathway
Organism: Acinetobacter colistiniresistens (Prokaryotes > Bacteria > other Gammaproteobacteria > Acinetobacter)
The steps and any description are KEGG's general ones. This genome's genes are matched to them by orthology.

[Reaction sequence 1 (genes listed for only part of it)]
1. D-Erythrose 4-phosphate <=> 4-Phospho-D-erythronate. Reaction R01825. No gene is listed for this step.
2. 4-Phospho-D-erythronate <=> 2-Oxo-3-hydroxy-4-phosphobutanoate. 4-Phospho-D-erythronate + NAD+ <=> 2-Oxo-3-hydroxy-4-phosphobutanoate + NADH + H+ (R04210, EC 1.1.1.290). Catalysed by erythronate-4-phosphate dehydrogenase: NQU59_08195.
3. 2-Oxo-3-hydroxy-4-phosphobutanoate <=> O-Phospho-4-hydroxy-L-threonine. O-Phospho-4-hydroxy-L-threonine + 2-Oxoglutarate <=> 2-Oxo-3-hydroxy-4-phosphobutanoate + L-Glutamate (R05085, EC 2.6.1.52). Catalysed by phosphoserine aminotransferase: serC (NQU59_16215).
4. O-Phospho-4-hydroxy-L-threonine => 2-Amino-3-oxo-4-phosphonooxybutyrate. O-Phospho-4-hydroxy-L-threonine + NAD+ <=> 2-Amino-3-oxo-4-phosphonooxybutyrate + NADH + H+ (R05681, EC 1.1.1.262). Catalysed by 4-hydroxythreonine-4-phosphate dehydrogenase: pdxA (NQU59_06260).
5. 2-Amino-3-oxo-4-phosphonooxybutyrate => 3-Amino-2-oxopropyl phosphate. 2-Amino-3-oxo-4-phosphonooxybutyrate <=> 3-Amino-2-oxopropyl phosphate + CO2 (R07406, EC 1.1.1.262). Catalysed by 4-hydroxythreonine-4-phosphate dehydrogenase: pdxA.
6. 3-Amino-2-oxopropyl phosphate => Pyridoxine phosphate. 3-Amino-2-oxopropyl phosphate + 1-Deoxy-D-xylulose 5-phosphate <=> Pyridoxine phosphate + Orthophosphate + 2 H2O (R05838, EC 2.6.99.2). Catalysed by pyridoxine 5-phosphate synthase: pdxJ (NQU59_15740).
7. Pyridoxine phosphate => Pyridoxal phosphate. Pyridoxine phosphate + Oxygen <=> Hydrogen peroxide + Pyridoxal phosphate (R00278, EC 1.4.3.5). Catalysed by pyridoxamine 5'-phosphate oxidase: pdxH (NQU59_04240).

[Further reactions]
- O-Phospho-4-hydroxy-L-threonine => 4-Hydroxy-L-threonine. O-Phospho-4-hydroxy-L-threonine + H2O <=> 4-Hydroxy-L-threonine + Orthophosphate (R05086, EC 4.2.3.1). Catalysed by threonine synthase: thrC (NQU59_02090).
- Pyridoxine <=> Pyridoxal. Pyridoxine + Oxygen <=> Pyridoxal + Hydrogen peroxide (R01711, EC 1.4.3.5). Catalysed by pyridoxamine 5'-phosphate oxidase: pdxH.
- Pyridoxamine phosphate => Pyridoxal phosphate. Pyridoxamine phosphate + H2O + Oxygen <=> Pyridoxal phosphate + Ammonia + Hydrogen peroxide (R00277, EC 1.4.3.5). Catalysed by pyridoxamine 5'-phosphate oxidase: pdxH.
- Pyridoxamine <=> Pyridoxal. Pyridoxamine + H2O + Oxygen <=> Pyridoxal + Ammonia + Hydrogen peroxide (R01710, EC 1.4.3.5). Catalysed by pyridoxamine 5'-phosphate oxidase: pdxH.

Name of this pathway: Vitamin B6 metabolism - Acinetobacter colistiniresistens
KEGG pathway acoi00750
Class: Metabolism > Metabolism of cofactors and vitamins
